Organism: Carica papaya
Source: MapMan bin assignment (PLAZA 5.0)

Genes assigned to this bin (1):
- Cpa.g.sc198.24

MapMan bin: Nucleotide metabolism > purines > GMP biosynthesis > AMP deaminase activities > N6-methylated-AMP deaminase (MAPDA/ADAL)
Identifier: 6.1.2.1.2
Parent bin: Nucleotide metabolism > purines > GMP biosynthesis > AMP deaminase activities
